ecModel_batch_curated (Yeast-Species-GEMs, ec_Dekkera_bruxellensis_GEM): Histidine metabolism
Organism: Brettanomyces bruxellensis
18 reactions and 13 genes.

reaction | equation | compartment | EC | gene rule | PMID
aldehyde dehydrogenase (3-aminopropanal, NAD) | 3-aminopropanal + H2O + NAD -> beta-alanine + 2 H+ + NADH | cytoplasm | 1.2.1.3 | A0A3F2Y8B2_DEKBR or Dekkera_bruxellensis@Seq_3524 or A0A3F2Y1N1_DEKBR or A0A3F2Y0B8_DEKBR | -
aldehyde dehydrogenase (acetaldehyde, NADP) | acetaldehyde + H2O + NADP(+) -> acetate + 2 H+ + NADPH | cytoplasm | 1.2.1.4 | Dekkera_bruxellensis@Seq_1901 or A0A3F2Y088_DEKBR or Dekkera_bruxellensis@Seq_5334 | -
aldehyde dehydrogenase (acetylaldehyde, NAD) | acetaldehyde + H2O + NAD -> acetate + 2 H+ + NADH | mitochondrion | 1.2.1.5 | Dekkera_bruxellensis@Seq_1901 or A0A3F2Y088_DEKBR or Dekkera_bruxellensis@Seq_5334 | -
aldehyde dehydrogenase (acetylaldehyde, NADP) | acetaldehyde + H2O + NADP(+) -> acetate + 2 H+ + NADPH | mitochondrion | 1.2.1.5 | Dekkera_bruxellensis@Seq_1901 or A0A3F2Y088_DEKBR or Dekkera_bruxellensis@Seq_5334 | -
aldehyde dehydrogenase (indole-3-acetaldehyde, NAD) | H2O + indol-3-ylacetaldehyde + NAD -> 2 H+ + indole-3-acetate + NADH | mitochondrion | 1.2.1.5 | Dekkera_bruxellensis@Seq_1901 or A0A3F2Y088_DEKBR or Dekkera_bruxellensis@Seq_5334 | -
aldehyde dehydrogenase (indole-3-acetaldehyde, NADP) | H2O + indol-3-ylacetaldehyde + NADP(+) -> 2 H+ + indole-3-acetate + NADPH | cytoplasm | 1.2.1.4 | Dekkera_bruxellensis@Seq_1901 or A0A3F2Y088_DEKBR or Dekkera_bruxellensis@Seq_5334 | -
aldehyde dehydrogenase (indole-3-acetaldehyde, NADP) | H2O + indol-3-ylacetaldehyde + NADP(+) -> 2 H+ + indole-3-acetate + NADPH | mitochondrion | 1.2.1.5 | Dekkera_bruxellensis@Seq_1901 or A0A3F2Y088_DEKBR or Dekkera_bruxellensis@Seq_5334 | -
aldehyde dehydrogenase (phenylacetaldehyde, NAD) | H2O + NAD + phenylacetaldehyde -> 2 H+ + NADH + phenylacetic acid | cytoplasm | 1.2.1.3 | A0A3F2Y8B2_DEKBR or A0A3F2Y1N1_DEKBR or A0A3F2Y0B8_DEKBR | -
Aminobutyraldehyde dehydrogenase | 4-aminobutanal + H2O + NAD -> gamma-aminobutyrate + 2 H+ + NADH | mitochondrion | 1.2.1.5 | Dekkera_bruxellensis@Seq_1901 or A0A3F2Y088_DEKBR or Dekkera_bruxellensis@Seq_5334 | -
acetaldehyde dehydrogenase | acetaldehyde + H2O + NAD -> acetate + H+ + NADH | cytoplasm | 1.2.1.3 | A0A3F2Y8B2_DEKBR or Dekkera_bruxellensis@Seq_1901 or A0A3F2Y088_DEKBR or Dekkera_bruxellensis@Seq_3524 or A0A3F2Y1N1_DEKBR or Dekkera_bruxellensis@Seq_5334 or A0A3F2Y0B8_DEKBR | -
phosphoribosyl-ATP pyrophosphatase (No1) | 5-phosphoribosyl-ATP + H2O + 7.9365e-06 prot_A0A3F2Y1R4 -> 1-(5-phosphoribosyl)-5'-AMP + diphosphate + H+ | cytoplasm | - | A0A3F2Y1R4_DEKBR | -
phosphoribosyl-AMP cyclohydrolase (No1) | 1-(5-phosphoribosyl)-5'-AMP + H2O + 7.9365e-06 prot_A0A3F2Y1R4 -> 1-(5-phospho-D-ribosyl)-5-[(5-phospho-D-ribosylamino)methylideneamino]imidazole-4-carboxamide | cytoplasm | - | A0A3F2Y1R4_DEKBR | -
1-(5-phosphoribosyl)-5-[(5-phosphoribosylamino)methylideneamino)imidazole-4-carboxamide isomerase (No1) | 1-(5-phospho-D-ribosyl)-5-[(5-phospho-D-ribosylamino)methylideneamino]imidazole-4-carboxamide + 8.6806e-06 prot_A0A3F2Y6R5 -> 5-[(5-phospho-1-deoxy-D-ribulos-1-ylamino)methylideneamino]-1-(5-phospho-D-ribosyl)imidazole-4-carboxamide | cytoplasm | - | A0A3F2Y6R5_DEKBR | -
Imidazole-glycerol-3-phosphate synthase | 5-[(5-phospho-1-deoxy-D-ribulos-1-ylamino)methylideneamino]-1-(5-phospho-D-ribosyl)imidazole-4-carboxamide + L-glutamine -> AICAR + D-erythro-1-(imidazol-4-yl)glycerol 3-phosphate + H+ + L-glutamate | cytoplasm | 2.4.2.-, 4.1.3.- | Dekkera_bruxellensis@Seq_5044 | -
imidazoleglycerol-phosphate dehydratase (No1) | D-erythro-1-(imidazol-4-yl)glycerol 3-phosphate + 2.7778e-07 prot_A0A3F2XXA3 -> 3-(imidazol-4-yl)-2-oxopropyl dihydrogen phosphate + H2O | cytoplasm | - | HIS3 | -
histidinol-phosphate transaminase | 3-(imidazol-4-yl)-2-oxopropyl dihydrogen phosphate + L-glutamate -> 2-oxoglutarate + L-histidinol phosphate | cytoplasm | 2.6.1.9 | A0A3F2Y658_DEKBR | -
histidinol-phosphatase (No1) | H2O + L-histidinol phosphate + 1.298e-07 prot_A0A3F2Y7K4 -> L-histidinol + phosphate | cytoplasm | - | A0A3F2Y7K4_DEKBR | -
histidinol dehydrogenase (No1) | H2O + L-histidinol + 2 NAD + 7.9365e-06 prot_A0A3F2Y1R4 -> 3 H+ + L-histidine + 2 NADH | cytoplasm | - | A0A3F2Y1R4_DEKBR | -

Genes: A0A3F2Y8B2_DEKBR, Dekkera_bruxellensis@Seq_3524, A0A3F2Y1N1_DEKBR, A0A3F2Y0B8_DEKBR, Dekkera_bruxellensis@Seq_1901, A0A3F2Y088_DEKBR, Dekkera_bruxellensis@Seq_5334, A0A3F2Y658_DEKBR, Dekkera_bruxellensis@Seq_5044, A0A3F2Y6R5_DEKBR, A0A3F2Y1R4_DEKBR, A0A3F2Y7K4_DEKBR, HIS3